Selenocysteinyl-tRNA(Sec) biosynthesis in Halorubrum distributum JCM 9100

Class: Aminoacyl-tRNA biosynthesis. Proteins placed by automatic annotation (unreviewed entries).

Sub-pathway: L-seryl-tRNA(Sec) from L-serine and tRNA(Sec)
Step 1 of 1: serine--tRNA ligase (EC 6.1.1.11). Genes: serS (C465_06271, M0ESI8)
  tRNA(Sec) + L-serine + ATP = L-seryl-tRNA(Sec) + AMP + diphosphate + H(+) [RHEA:42580]
  tRNA(Ser) + L-serine + ATP = L-seryl-tRNA(Ser) + AMP + diphosphate + H(+) [RHEA:12292]
